Organism: Helcobacillus massiliensis UMB10441, genome GCF_033106145.1 (Actinomycetota); 4 of 9 orthologous groups of one pathway present.

- PncB, Nicotinate phosphoribosyltransferase (COG1488; EC 6.3.4.21): R3I40_RS02825 (WP_285262153.1, 445 aa)
  5-phospho-alpha-D-ribose 1-diphosphate + nicotinate + ATP + H2O = nicotinate beta-D-ribonucleotide + ADP + phosphate + diphosphate
- NadD, Nicotinate mononucleotide adenylyltransferase (COG1057; EC 2.7.7.18): R3I40_RS03750 (WP_183374063.1, 203 aa)
  nicotinate beta-D-ribonucleotide + ATP + H(+) = deamido-NAD(+) + diphosphate
- NadE, NAD+ synthase (COG0171; EC 6.3.1.5): R3I40_RS10160 (WP_239376351.1, 276 aa)
  deamido-NAD(+) + NH4(+) + ATP = AMP + diphosphate + NAD(+) + H(+)
- PncC, Nicotinamide mononucleotide deamidase (COG1546; EC 3.5.1.42): R3I40_RS01670 (WP_285262236.1, 170 aa)
  beta-nicotinamide D-ribonucleotide + H2O = nicotinate beta-D-ribonucleotide + NH4(+)
Not found in this genome: NadB (COG0029), NadA (COG0379), NadC (COG0157), NadR (COG1056), NadR3 (COG3172)

Pathway or system: NAD biosynthesis.
